Carbohydrate metabolism > starch metabolism > degradation > phosphorylation > glucan, water dikinase (GWD)
Capsicum annuum, MapMan bin assignment (PLAZA 5.0)

Identifier: 3.2.3.1.1
Parent bin: Carbohydrate metabolism > starch metabolism > degradation > phosphorylation

Genes assigned to this bin (1):
- CAN.G447.9
